Organism: Lonicera japonica
Source: MapMan bin assignment (PLAZA 5.0)

Genes assigned to this bin (30):
Lj6A707G44, Lj9P455T45, Lj5A119T38, Lj5A53G37, Lj4C787G1, Lj2A224G16, Lj2A568G42, Lj3C956T7, Lj4A737G58, Lj8A72T24, Lj4A88T36, Lj8C48T4, Lj5C275T5, Lj5A145T41, Lj3A925G68, Lj8A548G14, Lj9A512T60, Lj2A116G73, Lj8A543G14, Lj1C950G6, Lj2C1077G5, Lj6C712G7, Lj2C80T8, Lj3A846T61, Lj2C504T2,
Lj1A142T70, Lj7P673T48, Lj4A717T32, Lj2A33T60, Lj3P1045T56

MapMan bin: RNA biosynthesis > transcriptional regulation > MYB  transcription factor superfamily > transcription factor (MYB-related)
Identifier: 15.5.2.2
Parent bin: RNA biosynthesis > transcriptional regulation > MYB  transcription factor superfamily
